Ligand: CNTN3
Organism: Pan troglodytes

Receptors in cell-cell communication lists:
- APP (Amyloid-beta precursor protein): listed by ConnectomeDB2025; inferred from the human pair; PMID 31318883
- PTPRG: listed by ConnectomeDB2025; inferred from the human pair; PMID 20133774